Heme biosynthesis in Schaalia meyeri W712

Genome GCF_001262055.1 (Actinomycetota); 10 of 14 orthologous groups present.

- GlnS, Glutamyl-tRNA synthetase (COG0008; EC 6.1.1.17): ADJ76_RS04575 (WP_050694983.1, 501 aa), ADJ76_RS06970 (WP_050695383.1, 312 aa)
- HemA, Glutamyl-tRNA reductase (COG0373; EC 1.2.1.70): ADJ76_RS07570 (WP_253953292.1, 440 aa)
- HemL, Glutamate-1-semialdehyde aminotransferase (COG0001; EC 5.4.3.8): ADJ76_RS07540 (WP_050695862.1, 464 aa)
- HemB, Delta-aminolevulinic acid dehydratase (porphobilinogen synthase) (COG0113; EC 4.2.1.24): ADJ76_RS07545 (WP_050695481.1, 343 aa)
- HemC, Porphobilinogen deaminase (COG0181; EC 2.5.1.61): ADJ76_RS07555 (WP_050695483.1, 344 aa)
- HemD, Uroporphyrinogen-III synthase (COG1587; EC 4.2.1.75): ADJ76_RS07550 (WP_050695482.1, 270 aa)
- HemE, Uroporphyrinogen-III decarboxylase (COG0407; EC 4.1.1.37): ADJ76_RS07565 (WP_050695484.1, 363 aa)
- HemN, Coproporphyrinogen III oxidase, SAM-dependent (COG0635; EC 1.3.98.3): ADJ76_RS04315 (WP_050694944.1, 436 aa)
- HemY, Protoporphyrinogen IX oxidase (COG1232; EC 1.3.3.4): ADJ76_RS07560 (WP_050695863.1, 487 aa)
- HemH, Protoheme ferro-lyase (ferrochelatase) (COG0276; EC 4.99.1.1): ADJ76_RS01665 (WP_050694515.1, 736 aa), ADJ76_RS06785 (WP_232618802.1, 322 aa)
Not found in this genome: HemF (COG0408), FldA (COG0716), HemJ (COG1981), CysG2 (COG1648)
